Pyrimidine synthesis in Pseudomonas aeruginosa PA7
Subsystem of AGORA2 Pseudomonas aeruginosa PA7, a genome-scale metabolic model of Pseudomonas aeruginosa PA7, version 2.01. It holds 9 reactions and 22 genes.
Reactions are grouped by the subsystem they have in other AGORA2 strains.

1. Carbamoyl-Phosphate Synthase (Glutamine-Hydrolysing), EC 6.3.5.5
   2 ATP + L-glutamine + H2O + Bicarbonate => 2 ADP + Carbamoyl phosphate + L-glutamate + 2 H+ + phosphate  (cytoplasm)
   Genes: 381754.6.5202_1.peg or 381754.6.5204_4.peg

2. aspartate carbamoyltransferase, EC 2.1.3.2
   L-aspartate + Carbamoyl phosphate => N-Carbamoyl-L-aspartate + H+ + phosphate  (cytoplasm)
   Genes: 381754.6.474_5.peg

3. Dihydroorotase, EC 3.5.2.3
   (S)-dihydroorotate + H2O <=> N-Carbamoyl-L-aspartate + H+  (cytoplasm)
   Genes: 381754.6.1561_6.peg or 381754.6.473_6.peg or 381754.6.6038_6.peg

4. CTP Synthase (Glutamine), EC 6.3.4.2
   ATP + L-glutamine + H2O + UTP => ADP + CTP + L-glutamate + 2 H+ + phosphate  (cytoplasm)
   Genes: 381754.6.1444_19.peg

5. dihydoorotic acid dehydrogenase (quinone8), EC 1.3.5.2
   (S)-dihydroorotate + Ubiquinone-8 => Orotate + Ubiquinol-8  (cytoplasm)
   Genes: 381754.6.2003_7.peg

6. Orotidine-5-phosphate pyrophosphate phosphoribosyltransferase, EC 2.4.2.10
   Orotate + 5-Phospho-alpha-D-ribose 1-diphosphate => Orotidine 5-phosphate + Diphosphate  (cytoplasm)
   Genes: 381754.6.5813_13.peg

7. Orotidine-5-Phosphate Decarboxylase, EC 4.1.1.23
   H+ + Orotidine 5-phosphate => CO2 + UMP  (cytoplasm)
   Genes: 381754.6.2193_14.peg

8. dihydroorotic acid (menaquinone-8), EC 1.3.5.2
   (S)-dihydroorotate + Menaquinone 8 => Menaquinol 8 + Orotate  (cytoplasm)
   Genes: 381754.6.2003_7.peg

9. yUMP synthetase, EC 4.2.1.70
   alpha-D-Ribose 5-phosphate + uracil <=> H2O + Pseudouridine 5-phosphate  (cytoplasm)
   Genes: (PSPA7_RS26055 and (PSPA7_RS20240 or PSPA7_RS09660)) or (PSPA7_RS22790 and (rluC [WP_012075168.1] or PSPA7_RS10460) and PSPA7_RS08990 and PSPA7_RS24715 and (WP_012075012.1 or PSPA7_RS09335) and (PSPA7_RS05425 or WP_012074450.1))